(R)-mevalonate degradation in Companilactobacillus paralimentarius DSM 13238 = JCM 10415

Class: Metabolic intermediate metabolism. Proteins placed by automatic annotation (unreviewed entries).

Sub-pathway: (S)-3-hydroxy-3-methylglutaryl-CoA from (R)-mevalonate
Step 1 of 1: hydroxymethylglutaryl-CoA reductase (EC 1.1.1.88). Genes: FD33_GL001588 (A0A0R1PI13)
  (R)-mevalonate + 2 NAD(+) + CoA = (3S)-3-hydroxy-3-methylglutaryl-CoA + 2 NADH + 2 H(+) [RHEA:14833]
